AGORA2 Acinetobacter guillouiae KCTC 23200: Folate metabolism
Organism: Acinetobacter guillouiae KCTC 23200
22 reactions and 21 genes.

1. 4-amino-4-deoxychorismate synthase (ADCS), EC 2.6.1.85
   chorismate + L-glutamine → 4-amino-4-deoxychorismate + L-glutamate  (cytosol)
   Genes: TR14_RS15830 or TR14_RS15830 or TR14_RS15220

2. 4-aminobenzoate synthase (ADCL), EC 4.1.3.38
   4-amino-4-deoxychorismate → 4-Aminobenzoate + H+ + Pyruvate  (cytosol)
   Genes: TR14_RS16380

3. dihydropteroate synthase (DHPS), EC 2.5.1.15
   2-Amino-4-hydroxy-6-hydroxymethyl-7,8-dihydropteridine + 4-Aminobenzoate → Dihydropteroate + H2O  (cytosol)
   Genes: TR14_RS16765

4. dihydrofolate synthase (DHFS), EC 6.3.2.12
   ATP + Dihydropteroate + L-glutamate → ADP + 7,8-Dihydrofolate + H+ + phosphate  (cytosol)
   Genes: TR14_RS14615 and TR14_RS14615

5. dihydrofolate reductase (DHFOR2), EC 1.5.1.3
   7,8-Dihydrofolate + NADP+ ⇌ Folate + NADPH  (cytosol)
   Genes: TR14_RS20015 or TR14_RS08265

6. Dihydrofolate Reductase (DHFR), EC 1.5.1.3
   7,8-Dihydrofolate + H+ + NADPH ⇌ NADP+ + 5,6,7,8-Tetrahydrofolate  (cytosol)
   Genes: TR14_RS20015 or TR14_RS08265

7. TetrahydrofolateL-glutamate gamma-ligase (ADP-forming) (FPGS_tm), EC 6.3.2.17
   ATP + L-glutamate + 5,6,7,8-Tetrahydrofolate → ADP + H+ + phosphate + Tetrahydrofolyl-[Glu](2)  (cytosol)
   Genes: TR14_RS14615 and TR14_RS14615

8. dihydropteroate synthase (FOLD3), EC 2.5.1.15
   2-Amino-4-hydroxy-6-hydroxymethyl-7,8-dihydropteridine diphosphate + 4-Aminobenzoate → Dihydropteroate + Diphosphate  (cytosol)
   Genes: TR14_RS16765

9. Folylpolyglutamate Synthetase (10Fthf) (FPGS7), EC 6.3.2.17
   10-Formyltetrahydrofolate + ATP + 4 L-glutamate → 10-formyltetrahydrofolate-[Glu](5) + ADP + 3 H2O + H+ + phosphate  (cytosol)
   Genes: TR14_RS14615 and TR14_RS14615

10. alkaline phosphatase (Dihydroneopterin) (AKP1), EC 3.1.3.1
   7,8-dihydroneopterin 3-triphosphate(4-) + 3 H2O → Dihydroneopterin + 2 H+ + 3 phosphate  (cytosol)
   Genes: TR14_RS09120 or TR14_RS03555 or TR14_RS07950 or TR14_RS09510

11. dihydroneopterin aldolase (DHNPA), EC 4.1.2.25
   Dihydroneopterin → 2-Amino-4-hydroxy-6-hydroxymethyl-7,8-dihydropteridine + glycolaldehyde  (cytosol)
   Genes: TR14_RS03465

12. 2-amino-4-hydroxy-6-hydroxymethyldihydropteridine diphosphokinase (HPPK), EC 2.7.6.3
   2-Amino-4-hydroxy-6-hydroxymethyl-7,8-dihydropteridine + ATP → 2-Amino-4-hydroxy-6-hydroxymethyl-7,8-dihydropteridine diphosphate + AMP + H+  (cytosol)
   Genes: TR14_RS09965 or TR14_RS03470

13. Meso-diaminopimelate D-dehydrogenase (DAPMDH), EC 1.4.1.16
   meso-2,6-Diaminoheptanedioate + H2O + NADP+ ⇌ H+ + L-2-Amino-6-oxopimelate + NADPH + Ammonium  (cytosol)

14. 5-Formethyltetrahydrofolate Cyclo-Ligase (FTHFCL), EC 6.3.3.2
   5-formyltetrahydrofolate(2-) + ATP → ADP + 5,10-Methenyltetrahydrofolate + phosphate  (cytosol)
   Genes: TR14_RS13805

15. Methenyltetrahydrofolate Cyclohydrolase (MTHFC), EC 3.5.4.9
   H2O + 5,10-Methenyltetrahydrofolate ⇌ 10-Formyltetrahydrofolate + H+  (cytosol)
   Genes: TR14_RS13625 and TR14_RS13625

16. formyltetrahydrofolate deformylase (FTHFD), EC 3.5.1.10
   10-Formyltetrahydrofolate + H2O → Formate + H+ + 5,6,7,8-Tetrahydrofolate  (cytosol)
   Genes: TR14_RS05430

17. Methylenetetrahydrofolate Dehydrogenase (NADP) (MTHFD), EC 1.5.1.5
   5,10-Methylenetetrahydrofolate + NADP+ ⇌ 5,10-Methenyltetrahydrofolate + NADPH  (cytosol)
   Genes: TR14_RS13625 and TR14_RS13625

18. methylenetetrahydrofolate reductase NADPH2 (METFR), EC 1.5.1.20
   5-Methyltetrahydrofolate + NADP+ ⇌ 2 H+ + 5,10-Methylenetetrahydrofolate + NADPH  (cytosol)
   Genes: TR14_RS16035 or TR14_RS19245

19. GTP 7, 8-8, 9-Dihydrolase (r0120), EC 3.5.4.16
   GTP + H2O → Formamidopyrimidine nucleoside triphosphate  (cytosol)
   Genes: TR14_RS15850 or TR14_RS06920

20. Formamidopyrimidine Nucleoside Triphosphate 7, 8-8, 9-Dihydrolase (r0775), EC 3.5.4.16
   Formamidopyrimidine nucleoside triphosphate + H2O → 2,5-Diaminopyrimidine nucleoside triphosphate + Formate + H+  (cytosol)
   Genes: TR14_RS15850 or TR14_RS06920

21. GTP 7, 8-8, 9-Dihydrolase (r0777), EC 3.5.4.16
   2,5-Diaminopyrimidine nucleoside triphosphate → 2,5-Diamino-6-(5-triphosphoryl-3,4-trihydroxy-2-oxopentyl)- amino-4-oxopyrimidine  (cytosol)
   Genes: TR14_RS15850 or TR14_RS06920

22. 2-Amino-4-Hydroxy-6- (Erythro-1, 2, 3-Trihydroxypropyl) Dihydropteridine Triphosphate 7, 8-8, 9-Dihydrolase (r0708), EC 3.5.4.16
   7,8-dihydroneopterin 3-triphosphate(4-) + H2O → 2,5-Diamino-6-(5-triphosphoryl-3,4-trihydroxy-2-oxopentyl)- amino-4-oxopyrimidine  (cytosol)
   Genes: TR14_RS15850 or TR14_RS06920